One subsystem of Photobacterium_phosphoreum_S22_bc18_testmultiplegenomes (TheMEMOLab/SalmonMicrobialGenomeAtlas_SMGA), a genome-scale metabolic model of Photobacterium phosphoreum: 47 reactions and 32 genes.

reaction | equation | compartment | EC | gene rule | PMID
N-Acetyl-D-glucosamine(anhydrous)N-Acetylmuramyl-tripeptide amidase | N-Acetyl-D-glucosamine(anhydrous)N-Acetylmuramyl-tripeptide + H2O => L-alanine-D-glutamate-meso-2,6-diaminoheptanedioate + N-Acetyl-D-glucosamine(anhydrous)N-Acetylmuramic acid | cytosol | - | Photobacterium_phosphoreum_S22_bc18__testmultiplegenomes.RAST.CDS.2204 or Photobacterium_phosphoreum_S22_bc18__testmultiplegenomes.RAST.CDS.2808 | -
apolipoprotein N-acyltransferase (phosphatidylethanolamine, periplasm) | applipoprotein + phosphatidylethanolamine (dihexadecanoyl, n-C16:0) <=> 2-Acyl-sn-glycero-3-phosphoethanolamine (n-C16:0) + H+ + Lipoprotein | cytosol | - | Photobacterium_phosphoreum_S22_bc18__testmultiplegenomes.RAST.CDS.1943 | -
apolipoprotein N-acyltransferase (phosphatidylglycerol, periplasm) | applipoprotein + Phosphatidylglycerol (dihexadecanoyl, n-C16:0) <=> 2-Acyl-sn-glycero-3-phosphoglycerol (n-C16:0) + H+ + Lipoprotein | cytosol | - | Photobacterium_phosphoreum_S22_bc18__testmultiplegenomes.RAST.CDS.1943 | -
anhydrous-N-Acetylmuramyl-tripeptide amidase | 1,6-anhydrous-N-Acetylmuramyl-tripeptide + H2O => L-alanine-D-glutamate-meso-2,6-diaminoheptanedioate + 1,6-anhydrous-N-Acetylmuramate | cytosol | - | Photobacterium_phosphoreum_S22_bc18__testmultiplegenomes.RAST.CDS.2204 or Photobacterium_phosphoreum_S22_bc18__testmultiplegenomes.RAST.CDS.2808 | -
1,6-anhydrous-N-Acetylmuramate kinase | 1,6-anhydrous-N-Acetylmuramate + ATP + H2O => N-acetylmuramate 6-phosphate + ADP + H+ | cytosol | - | Photobacterium_phosphoreum_S22_bc18__testmultiplegenomes.RAST.CDS.889 | -
N-acetylmuramate 6-phosphate hydrolase | N-acetylmuramate 6-phosphate + H2O => N-acetyl-D-glucosamine 6-phosphate(2-) + D-lactate | cytosol | 4.2.1.126 | Photobacterium_phosphoreum_S22_bc18__testmultiplegenomes.RAST.CDS.4095 | -
anhydrous-N-Acetylmuramyl-tetrapeptide amidase | 1,6-anhydrous-N-Acetylmuramyl-tetrapeptide + H2O => L-alanine-D-glutamate-meso-2,6-diaminoheptanedioate-D-alanine + 1,6-anhydrous-N-Acetylmuramate | cytosol | - | Photobacterium_phosphoreum_S22_bc18__testmultiplegenomes.RAST.CDS.2204 or Photobacterium_phosphoreum_S22_bc18__testmultiplegenomes.RAST.CDS.2808 | -
UDP-N-acetylmuramate:L-alanyl-gamma-D-glutamyl-meso-diaminopimelate-D-alanine ligase | L-alanine-D-glutamate-meso-2,6-diaminoheptanedioate-D-alanine + ATP + UDP-N-acetylmuramate => ADP + H+ + phosphate + UDP-N-acetylmuramoyl-L-alanyl-D-gamma-glutamyl-meso-2,6-diaminopimelate-D-alanine | cytosol | - | Photobacterium_phosphoreum_S22_bc18__testmultiplegenomes.RAST.CDS.2909 | -
glucosamine-1-phosphate N-acetyltransferase | Acetyl-CoA + D-Glucosamine 1-phosphate => N-Acetyl-D-glucosamine 1-phosphate + CoA + H+ | cytosol | 2.3.1.157, 2.3.1.4 | Photobacterium_phosphoreum_S22_bc18__testmultiplegenomes.RAST.CDS.2611 and Photobacterium_phosphoreum_S22_bc18__testmultiplegenomes.RAST.CDS.2611 | -
glutamine synthetase (uaaAgld) | ATP + Ammonium + Undecaprenyl-diphospho-N-acetylmuramoyl-(N-acetylglucosamine)-L-alanyl-D-glutamyl-L-lysyl-D-alanyl-D-alanine => ADP + H+ + phosphate + Undecaprenyl-diphospho-N-acetylmuramoyl-(N-acetylglucosamine)-L-alanyl-D-glutaminyl-L-lysyl-D-alanyl-D-alanine | cytosol | 6.3.1.2 | Photobacterium_phosphoreum_S22_bc18__testmultiplegenomes.RAST.CDS.2704 | -
Hexadecanoyl(palmitoyl)-glycerol-3-phosphate O-acyltransferase | Glycerol 3-phosphate + fa6coa,Iso-C16:0 CoA Isohexadecanoyl-CoA <=> 1-hexadecanoyl-sn-glycerol 3-phosphate + CoA | cytosol | - | Photobacterium_phosphoreum_S22_bc18__testmultiplegenomes.RAST.CDS.2481 | -
murein D,D-carboxypeptidase (murein5px4p) (periplasm) | H2O + two disacharide linked murein units, pentapeptide crosslinked tetrapeptide (A2pm->D-ala) (middle of chain) <=> D-alanine + two disacharide linked murein units, tetrapeptide corsslinked tetrapeptide (A2pm->D-ala) (middle of chain) | cytosol | - | Photobacterium_phosphoreum_S22_bc18__testmultiplegenomes.RAST.CDS.50 or Photobacterium_phosphoreum_S22_bc18__testmultiplegenomes.RAST.CDS.3988 or Photobacterium_phosphoreum_S22_bc18__testmultiplegenomes.RAST.CDS.1954 or Photobacterium_phosphoreum_S22_bc18__testmultiplegenomes.RAST.CDS.1052 | -
murein D,D-carboxypeptidase (murein5p4p) (periplasm) | H2O + two linked disacharide pentapeptide and tetrapeptide murein units (uncrosslinked, middle of chain) <=> D-alanine + two linked disacharide tetrapeptide murein units (uncrosslinked, middle of chain) | cytosol | - | Photobacterium_phosphoreum_S22_bc18__testmultiplegenomes.RAST.CDS.3988 or Photobacterium_phosphoreum_S22_bc18__testmultiplegenomes.RAST.CDS.1954 or Photobacterium_phosphoreum_S22_bc18__testmultiplegenomes.RAST.CDS.50 or Photobacterium_phosphoreum_S22_bc18__testmultiplegenomes.RAST.CDS.1052 | -
murein D,D-endopeptidase (murein4px4px4p) (periplasm) | H2O + three disacharide linked murein units (tetrapeptide crosslinked tetrapeptide (A2pm->D-ala) & tetrapeptide corsslinked tetrapepti... <Preview truncated at 128 characters> <=> three disacharide linked murein units (tetrapeptide crosslinked tetrapeptide (A2pm->D-ala), one uncrosslinked tetrapaptide) (mid... <Preview truncated at 128 characters> | cytosol | - | Photobacterium_phosphoreum_S22_bc18__testmultiplegenomes.RAST.CDS.1052 or Photobacterium_phosphoreum_S22_bc18__testmultiplegenomes.RAST.CDS.50 or Photobacterium_phosphoreum_S22_bc18__testmultiplegenomes.RAST.CDS.3988 or Photobacterium_phosphoreum_S22_bc18__testmultiplegenomes.RAST.CDS.1954 | -
phosphoglucosamine mutase | D-Glucosamine 1-phosphate <=> D-Glucosamine 6-phosphate | cytosol | 5.4.2.10 | Photobacterium_phosphoreum_S22_bc18__testmultiplegenomes.RAST.CDS.57 | -
Polyglycerol-phosphate alpha-glucosyltransferase | Prenol-45n teichoic acid + 45 UDPglucose <=> 45 H+ + Prenol-45n teichoic acid-glucose substituted + 45 UDP | cytosol | - | Photobacterium_phosphoreum_S22_bc18__testmultiplegenomes.RAST.CDS.2424 or Photobacterium_phosphoreum_S22_bc18__testmultiplegenomes.RAST.CDS.2423 | -
Stearoyl-glycerol-3-phosphate O-acyltransferase | Glycerol 3-phosphate + Stearoyl-CoA (n-C18:0CoA) => 1-octadecanoyl-sn-glycerol 3-phosphate + CoA | cytosol | - | Photobacterium_phosphoreum_S22_bc18__testmultiplegenomes.RAST.CDS.2481 | -
Tetradecanoyl-CoA(myristoyl)-glycerol-3-phosphate O-acyltransferase | Glycerol 3-phosphate + Tetradecanoyl-CoA (n-C14:0CoA) <=> 1-tetradecanoyl-sn-glycerol 3-phosphate + CoA | cytosol | - | Photobacterium_phosphoreum_S22_bc18__testmultiplegenomes.RAST.CDS.2481 | -
DTDP-4-Dehydrorhamnose 3, 5-Epimerase | dTDP-4-dehydro-6-deoxy-alpha-D-glucose(2-) => dTDP-4-dehydro-6-deoxy-L-mannose(2-) | cytosol | 5.1.3.13 | Photobacterium_phosphoreum_S22_bc18__testmultiplegenomes.RAST.CDS.1862 | -
Myristoyl-lipoteichoic acid synthesis n=24 linked glucose substituted | Myristoyllipoteichoic acid (n=24), linked, unsubstituted + 24 UDPglucose <=> 24 H+ + Myristoyllipoteichoic acid (n=24), linked, glucose substituted + 24 UDP | cytosol | - | Photobacterium_phosphoreum_S22_bc18__testmultiplegenomes.RAST.CDS.2423 or Photobacterium_phosphoreum_S22_bc18__testmultiplegenomes.RAST.CDS.2424 | -
Palmitoyl-lipoteichoic acid synthesis n=24 linked glucose substituted | Palmitoyllipoteichoic acid (n=24), linked, unsubstituted + 24 UDPglucose <=> 24 H+ + Palmitoyllipoteichoic acid (n=24), linked, glucose substituted + 24 UDP | cytosol | - | Photobacterium_phosphoreum_S22_bc18__testmultiplegenomes.RAST.CDS.2423 or Photobacterium_phosphoreum_S22_bc18__testmultiplegenomes.RAST.CDS.2424 | -
Stearoyl-lipoteichoic acsd synthesis n=24 linked glucose substituted | Stearoyllipoteichoic acid (n=24), linked, unsubstituted + 24 UDPglucose <=> 24 H+ + Stearoyllipoteichoic acid (n=24), linked, glucose substituted + 24 UDP | cytosol | - | Photobacterium_phosphoreum_S22_bc18__testmultiplegenomes.RAST.CDS.2423 or Photobacterium_phosphoreum_S22_bc18__testmultiplegenomes.RAST.CDS.2424 | -
Isotetradecanoyl-lipoteichoic acid synthesis n=24 linked glucose substituted | Isotetradecanoyllipoteichoic acid (n=24), linked, unsubstituted + 24 UDPglucose <=> 24 H+ + Isotetradecanoyllipoteichoic acid (n=24), linked, glucose substituted + 24 UDP | cytosol | - | Photobacterium_phosphoreum_S22_bc18__testmultiplegenomes.RAST.CDS.2423 or Photobacterium_phosphoreum_S22_bc18__testmultiplegenomes.RAST.CDS.2424 | -
Isohexadecanoyl-lipoteichoic acid synthesis n=24 linked glucose substituted | Isohexadecanoyllipoteichoic acid (n=24), linked, unsubstituted + 24 UDPglucose <=> 24 H+ + Isohexadecanoyllipoteichoic acid (n=24), linked, glucose substituted + 24 UDP | cytosol | - | Photobacterium_phosphoreum_S22_bc18__testmultiplegenomes.RAST.CDS.2424 or Photobacterium_phosphoreum_S22_bc18__testmultiplegenomes.RAST.CDS.2423 | -
myristoyl-lipoteichoic acid synthesis (n=24), linked, N-acetylglucosamine substituted | Myristoyllipoteichoic acid (n=24), linked, unsubstituted + 24 UDP-N-acetyl-alpha-D-glucosamine(2-) <=> 24 H+ + Myristoyllipoteichoic acid (n=24), linked, N-acetyl-D-glucosamine + 24 UDP | cytosol | - | Photobacterium_phosphoreum_S22_bc18__testmultiplegenomes.RAST.CDS.305 | -
palmitoyl-lipoteichoic acid synthesis (n=24), linked, N-acetylglucosamine substituted | Palmitoyllipoteichoic acid (n=24), linked, unsubstituted + 24 UDP-N-acetyl-alpha-D-glucosamine(2-) <=> 24 H+ + Palmitoyllipoteichoic acid (n=24), linked, N-acetyl-D-glucosamine + 24 UDP | cytosol | - | Photobacterium_phosphoreum_S22_bc18__testmultiplegenomes.RAST.CDS.305 | -
stearoyl-lipoteichoic acid synthesis (n=24), linked, N-acetylglucosamine substituted | Stearoyllipoteichoic acid (n=24), linked, unsubstituted + 24 UDP-N-acetyl-alpha-D-glucosamine(2-) <=> 24 H+ + Stearoyllipoteichoic acid (n=24), linked, N-acetyl-D-glucosamine + 24 UDP | cytosol | - | Photobacterium_phosphoreum_S22_bc18__testmultiplegenomes.RAST.CDS.305 | -
anteisopentadecanoyl-lipoteichoic acid synthesis (n=24), linked, N-acetylglucosamine substituted | Anteisopentadecanoyllipoteichoic acid (n=24), linked, unsubstituted + 24 UDP-N-acetyl-alpha-D-glucosamine(2-) <=> Anteisopentadecanoyllipoteichoic acid (n=24), linked, N-acetyl-D-glucosamine + 24 H+ + 24 UDP | cytosol | - | Photobacterium_phosphoreum_S22_bc18__testmultiplegenomes.RAST.CDS.305 | -
isotetradecanoyl-lipoteichoic acid synthesis (n=24), linked, N-acetylglucosamine substituted | Isotetradecanoyllipoteichoic acid (n=24), linked, unsubstituted + 24 UDP-N-acetyl-alpha-D-glucosamine(2-) <=> 24 H+ + Isotetradecanoyllipoteichoic acid (n=24), linked, N-acetyl-D-glucosamine + 24 UDP | cytosol | - | Photobacterium_phosphoreum_S22_bc18__testmultiplegenomes.RAST.CDS.305 | -
isopentadecanoyl-lipoteichoic acid synthesis (n=24), linked, N-acetylglucosamine substituted | Isopentadecanoyllipoteichoic acid (n=24), linked, unsubstituted + 24 UDP-N-acetyl-alpha-D-glucosamine(2-) <=> 24 H+ + Isopentadecanoyllipoteichoic acid (n=24), linked, N-acetyl-D-glucosamine + 24 UDP | cytosol | - | Photobacterium_phosphoreum_S22_bc18__testmultiplegenomes.RAST.CDS.305 | -
isohexadecanoyl-lipoteichoic acid synthesis (n=24), linked, N-acetylglucosamine substituted | Isohexadecanoyllipoteichoic acid (n=24), linked, unsubstituted + 24 UDP-N-acetyl-alpha-D-glucosamine(2-) <=> 24 H+ + Isohexadecanoyllipoteichoic acid (n=24), linked, N-acetyl-D-glucosamine + 24 UDP | cytosol | - | Photobacterium_phosphoreum_S22_bc18__testmultiplegenomes.RAST.CDS.305 | -
UDP-N-acetylmuramoyl-L-alanyl-D-glutamyl-L-lysine:alanyl-D-alanine | D-Alanyl-D-alanine + ATP + UDP-N-acetylmuramoyl-L-alanyl-gamma-D-glutamyl-L-lysine <=> ADP + H+ + phosphate + UDP-N-acetylmuramoyl-L-alanyl-gamma-D-glutamyl-L-lysyl-D-alanyl-D-alanine | cytosol | - | Photobacterium_phosphoreum_S22_bc18__testmultiplegenomes.RAST.CDS.2226 | -
phospho-N-acetylmuramoyl-pentapeptide-transferase (gamma-glutamate) | UDP-N-acetylmuramoyl-L-alanyl-gamma-D-glutamyl-L-lysyl-D-alanyl-D-alanine + Undecaprenyl phosphate => Undecaprenyl-diphospho-N-acetylmuramoyl-L-alanyl-gamma-D-glutamyl-L-lysyl-D-alanyl-D-alanine + UMP | cytosol | 2.7.8.13 | Photobacterium_phosphoreum_S22_bc18__testmultiplegenomes.RAST.CDS.2225 | -
UDP-N-acetylglucosamine-N-acetylmuramyl-(pentapeptide)pyrophosphoryl-undecaprenol N-acetylglucosamine transferase | Undecaprenyl-diphospho-N-acetylmuramoyl-L-alanyl-gamma-D-glutamyl-L-lysyl-D-alanyl-D-alanine + UDP-N-acetyl-alpha-D-glucosamine(2-) => H+ + Undecaprenyl-diphospho-N-acetylmuramoyl-(N-acetylglucosamine)-L-alanyl-gamma-D-glutamyl-L-lysyl-D-alanyl-D-alanine + UDP | cytosol | 2.4.1.227 | Photobacterium_phosphoreum_S22_bc18__testmultiplegenomes.RAST.CDS.2222 | -
glutamine synthetase (uaaGgla) | ATP + Ammonium + Undecaprenyl-diphospho-N-acetylmuramoyl-(N-acetylglucosamine)-L-alanyl-gamma-D-glutamyl-L-lysyl-D-alanyl-D-alanine => ADP + H+ + phosphate + Undecaprenyl-diphospho-N-acetylmuramoyl-(N-acetylglucosamine)-L-alanyl-D-isoglutaminyl-L-lysyl-D-alanyl-D-alanine | cytosol | 6.3.1.2, 6.3.5.- | Photobacterium_phosphoreum_S22_bc18__testmultiplegenomes.RAST.CDS.2704 | -
UDP-N-acetylenolpyruvoylglucosamine reductase | H+ + NADPH + UDP-N-acetyl-3-O-(1-carboxyvinyl)-D-glucosamine => NADP+ + UDP-N-acetylmuramate | cytosol | 1.3.1.98 | Photobacterium_phosphoreum_S22_bc18__testmultiplegenomes.RAST.CDS.2739 | -
UDP-N-acetylmuramoyl-L-alanine synthetase | L-alanine + ATP + UDP-N-acetylmuramate => ADP + H+ + phosphate + UDP-N-acetylmuramoyl-L-alanine | cytosol | 6.3.2.8 | Photobacterium_phosphoreum_S22_bc18__testmultiplegenomes.RAST.CDS.2221 | -
UDP-N-acetylmuramoyl-L-alanyl-D-glutamate synthetase | ATP + D-Glutamate + UDP-N-acetylmuramoyl-L-alanine => ADP + H+ + phosphate + UDP-N-acetylmuramoyl-L-alanyl-D-glutamate | cytosol | 6.3.2.9 | Photobacterium_phosphoreum_S22_bc18__testmultiplegenomes.RAST.CDS.2224 | -
UDP-N-acetylmuramoyl-L-alanyl-D-glutamyl-meso-2,6-diaminopimelate synthetase | meso-2,6-Diaminoheptanedioate + ATP + UDP-N-acetylmuramoyl-L-alanyl-D-glutamate => ADP + H+ + phosphate + UDP-N-acetylmuramoyl-L-alanyl-D-gamma-glutamyl-meso-2,6-diaminopimelate | cytosol | 6.3.2.13 | Photobacterium_phosphoreum_S22_bc18__testmultiplegenomes.RAST.CDS.2227 or Photobacterium_phosphoreum_S22_bc18__testmultiplegenomes.RAST.CDS.2228 | -
UDP-N-acetylmuramoyl-L-alanyl-D-glutamyl-meso-2,6-diaminopimeloyl-D-alanyl-D-alanine synthetase | D-Alanyl-D-alanine + ATP + UDP-N-acetylmuramoyl-L-alanyl-D-gamma-glutamyl-meso-2,6-diaminopimelate => ADP + H+ + phosphate + UDP-N-acetylmuramoyl-L-alanyl-D-glutamyl-meso-2,6-diaminopimeloyl-D-alanyl-D-alanine | cytosol | 6.3.2.10 | Photobacterium_phosphoreum_S22_bc18__testmultiplegenomes.RAST.CDS.2226 | -
phospho-N-acetylmuramoyl-pentapeptide-transferase (meso-2,6-diaminopimelate) | Undecaprenyl phosphate + UDP-N-acetylmuramoyl-L-alanyl-D-glutamyl-meso-2,6-diaminopimeloyl-D-alanyl-D-alanine => Undecaprenyl-diphospho-N-acetylmuramoyl-L-alanyl-D-glutamyl-meso-2,6-diaminopimeloyl-D-alanyl-D-alanine + UMP | cytosol | 2.7.8.13 | Photobacterium_phosphoreum_S22_bc18__testmultiplegenomes.RAST.CDS.2225 | -
UDP-N-acetylglucosamine-N-acetylmuramyl-(pentapeptide)pyrophosphoryl-undecaprenol N-acetylglucosamine transferase | UDP-N-acetyl-alpha-D-glucosamine(2-) + Undecaprenyl-diphospho-N-acetylmuramoyl-L-alanyl-D-glutamyl-meso-2,6-diaminopimeloyl-D-alanyl-D-alanine => H+ + Undecaprenyl-diphospho-N-acetylmuramoyl-(N-acetylglucosamine)-L-ala-D-glu-meso-2,6-diaminopimeloyl-D-ala-D-ala + UDP | cytosol | 2.4.1.227 | Photobacterium_phosphoreum_S22_bc18__testmultiplegenomes.RAST.CDS.2222 | -
glutamine synthetase (uaagmda) | ATP + Ammonium + Undecaprenyl-diphospho-N-acetylmuramoyl-(N-acetylglucosamine)-L-ala-D-glu-meso-2,6-diaminopimeloyl-D-ala-D-ala => ADP + H+ + phosphate + Undecaprenyl-diphospho-N-acetylmuramoyl-(N-acetylglucosamine)-L-alanyl-D-glutaminyl-meso-2,6-diaminopimeloyl-D-alanyl-D-alanine | cytosol | 6.3.1.2 | Photobacterium_phosphoreum_S22_bc18__testmultiplegenomes.RAST.CDS.2704 | -
Peptidoglycan subunit synthesis | Peptidoglycan polymer (n-1 subunits) + H+ + Undecaprenyl-diphospho-N-acetylmuramoyl-(N-acetylglucosamine)-L-ala-D-glu-meso-2,6-diaminopimeloyl-D-ala-D-ala => Peptidoglycan polymer (n subunits) + CO2 + Undecaprenyl diphosphate | cytosol | - | Photobacterium_phosphoreum_S22_bc18__testmultiplegenomes.RAST.CDS.4427 or Photobacterium_phosphoreum_S22_bc18__testmultiplegenomes.RAST.CDS.2377 or Photobacterium_phosphoreum_S22_bc18__testmultiplegenomes.RAST.CDS.3124 or Photobacterium_phosphoreum_S22_bc18__testmultiplegenomes.RAST.CDS.2178 | -
undecaprenyl-diphosphatase | H2O + Undecaprenyl diphosphate => H+ + phosphate + Undecaprenyl phosphate | cytosol | - | Photobacterium_phosphoreum_S22_bc18__testmultiplegenomes.RAST.CDS.2959 | -
UDP-N-acetylglucosamine:undecaprenylphosphate N-acetylglucosamine -1-phosphate transferase | UDP-N-acetyl-alpha-D-glucosamine(2-) + Undecaprenyl phosphate => UMP + Undecaprenyl diphospho N-acetyl-glucosamine | cytosol | - | Photobacterium_phosphoreum_S22_bc18__testmultiplegenomes.RAST.CDS.305 | -
URFGTT | 2-Octaprenyl-6-methoxy-1,4-benzoquinone + S-Adenosyl-L-methionine => 2-Octaprenyl-3-methyl-6-methoxy-1,4-benzoquinone + S-Adenosyl-L-homocysteine + H+ | cytosol | 2.1.1.163, 2.1.1.201 | Photobacterium_phosphoreum_S22_bc18__testmultiplegenomes.RAST.CDS.2656 | -

Subsystem: Cell wall biosynthesis